One subsystem of 480035.4 (emmamglass/ProbioticsAndWomensHealth), a genome-scale metabolic model of Nocardia wallacei: 18 reactions and 68 genes.
The model file names no subsystems; reactions are grouped by the subsystem or pathway that their identifiers have in BiGG, VMH, KEGG or MetaCyc, so a group may be only a fragment of its pathway.
Gene identifiers with a prefix, such as mgro:FZ046_12305, appear to be sequence matches in KEGG and can belong to other species.

1. rxn03864, EC 1.1.1.-
   2-Hydroxycyclohexane-1-carboxyl-CoA + NAD → 2-Oxocyclohexane-1-carbonyl-CoA + NADH + H+  (cytosol)
   Genes: mgro:FZ046_12305 or nsl:BOX37_18075 or gom:D7316_02350 or msd:MYSTI_04826 or vin:AKJ08_2639 or cup:BKK80_25125 or msal:DSM43276_01244 or mche:BB28_06810 or nsn:EXE58_13740

2. 2,3-dihydroxybenzenesulfonate 2,3-dioxygenase, EC 1.13.11.2
   3-Sulfocatechol + H2O + O2 → Sulfite + 2-Hydroxymuconate + 2 H+  (cytosol)
   Genes: reu:Reut_B5807

3. 4-oxalocrotonate tautomerase, EC 5.3.2.-, 5.3.2.6
   2-Hydroxymuconate ⇌ 4-Oxalocrotonate  (cytosol)
   Genes: lic:LIC_11585

4. 4-Oxalocrotonate carboxy-lyase, EC 4.1.1.77
   4-Oxalocrotonate + H+ → CO2 + Oxopent-4-enoate  (cytosol)
   Genes: pdx:Psed_2523

5. rxn03896, EC 6.2.1.-
   Hexahydrobenzoic acid + ATP + CoA → Cyclohexane-1-carboxyl-CoA + PPi + AMP + H+  (cytosol)
   Genes: mon:G8E03_12895 or sphp:LH20_19430

6. 4-Carboxymuconolactone carboxy-lyase, EC 4.1.1.44
   4-Carboxymuconolactone + H+ → CO2 + 3-oxoadipate-enol-lactone  (cytosol)
   Genes: fre:Franean1_2975 or sen:SACE_5050 or gom:D7316_02384 or splu:LK06_004735 or psf:PSE_2278 or nno:NONO_c43130 or rsc:RCFBP_11121 or ntp:CRH09_02425 or scya:EJ357_01785 or amq:AMETH_1373

7. 4-Carboxymethylbut-3-en-4-olide enol-lactonohydrolase, EC 3.1.1.24
   3-oxoadipate-enol-lactone + H2O ⇌ 3-Oxoadipate + H+  (cytosol)
   Genes: pall:UYA_06145 or sgs:AVL59_26155 or snz:DC008_32180 or ltr:EVS81_05270 or rrz:CS378_04835 or abai:IMCC26256_11305 or psf:PSE_2278 or bgz:XH91_11140 or gph:GEMMAAP_15315 or nno:NONO_c10280 or htq:FRZ44_30560 or acti:UA75_20155 or pri:PRIO_5896 or gqu:AWC35_05910 or acti:UA75_22785 or mcub:MCBB_2147 or hyb:Q5W_07060 or metp:C1M51_07500 or lne:FZC33_04855 or xyl:ET495_04710 or hlc:CHINAEXTREME15590 or hje:HacjB3_11895

8. 4-Hydroxy-4-Methyl-2-Oxoglutarate Pyruvate-Lyase (Pyruvate-Forming), EC 4.1.3.17
   Parapyruvate ⇌ 2 Pyruvate  (cytosol)
   Genes: miu:ABE85_00270 or stre:GZL_00903

9. 4-Carboxy-4-Hydroxy-2-Oxoadipate Oxaloacetate-Lyase (Pyruvate-Forming), EC 4.1.3.17
   4-Carboxy-4-hydroxy-2-oxoadipate ⇌ Oxaloacetate + Pyruvate  (cytosol)
   Genes: miu:ABE85_00270 or stre:GZL_00903

10. 2-Pyrone-4,6-dicarboxylate lactonohydrolase, EC 3.1.1.57
   2-Pyrone-4,6-dicarboxylate + H2O ⇌ 4-Carboxy-2-hydroxyhexa-2,4-dienedioate + H+  (cytosol)
   Genes: svc:STVA_09650

11. (S)-3-Hydroxybutanoyl-CoA:NADP+ oxidoreductase, EC 1.1.1.157
   NADPH + H+ + Acetoacetyl-CoA ⇌ NADP + (S)-3-Hydroxybutyryl-CoA  (cytosol)
   Genes: nbr:O3I_022790 or nod:FOH10_10480 or nfa:NFA_52290

12. 3-hydroxypimeloyl-CoA:NAD+ oxidoreductase, EC 1.1.1.259
   3-Hydroxypimelyl-CoA + NAD ⇌ 3-Ketopimelyl-CoA + NADH + H+  (cytosol)
   Genes: cbw:RR42_s3042 or ntp:CRH09_02190

13. dicarboxylate 3oxoacyl-coa thiolase (c7:0), EC 2.3.1.-
   CoA + 3-Ketopimelyl-CoA ⇌ Acetyl-CoA + Glutaryl-CoA  (cytosol)
   Genes: ntp:CRH09_32550 or nno:NONO_c13420 or nno:NONO_c43390 or ntp:CRH09_38785 or nad:NCTC11293_01770 or rcr:NCTC10994_03027

14. 2-Hydroxy-4-oxobutane-1,2,4-tricarboxylate 2,3-hydro-lyase, EC 4.2.1.83
   4-Carboxy-4-hydroxy-2-oxoadipate ⇌ 4-Oxalomesaconate + H2O  (cytosol)
   Genes: thc:TCCBUS3UF1_12920

15. 2,3-Dihydroxybenzoate carboxy-lyase, EC 4.1.1.46
   2,3-Dihydroxybenzoate + H+ → CO2 + Catechol  (cytosol)
   Genes: mhib:MHIB_00620

16. Catechol:oxygen 2,3-oxidoreductase(decyclizing), EC 1.13.11.2
   Catechol + O2 → 2-Hydroxymuconic semialdehyde + H+  (cytosol)
   Genes: reu:Reut_B5807

17. 2-Hydroxymuconate-Semialdehyde Formylhydrolase, EC 3.7.1.9
   H2O + 2-Hydroxymuconic semialdehyde → Formate + H+ + Oxopent-4-enoate  (cytosol)
   Genes: paga:PAGA_a1999 or mid:MIP_01280 or pat:Patl_0074 or gag:Glaag_0079 or fsy:FsymDg_2032 or pmes:FX988_02538

18. pimeloyl-CoA:NAD+ oxidoreductase, EC 1.3.1.62
   NAD + Pimeloyl-CoA ⇌ 6-Carboxyhex-2-enoyl-CoA + NADH + H+  (cytosol)
   Genes: rme:Rmet_5530

Subsystem: Benzoate degradation